KDO(2)-lipid A biosynthesis in Roseovarius litoreus

Class: Glycolipid biosynthesis. Proteins placed by automatic annotation (unreviewed entries).

Other members. Genes: acpP (SAMN05443432_10796, A0A1M7IJD4)
